Glycolysis / Gluconeogenesis in unclassified Clostridiales Family XIII. Incertae Sedis (metagenomic species pangenome msp_1053)
Subsystem of Gut microbiome atlas model msp_1053, a genome-scale metabolic model of unclassified Clostridiales Family XIII. Incertae Sedis (metagenomic species pangenome msp_1053). It holds 16 reactions.
The model file names no subsystems; reactions are grouped by the subsystem or pathway that their identifiers have in BiGG, VMH, KEGG or MetaCyc, so a group may be only a fragment of its pathway.

reaction | equation | compartment | EC | gene rule | PMID
rxn00305: GTP:oxaloacetate carboxy-lyase (transphosphorylating) | Oxaloacetate + GTP + H+ -> CO2 + GDP + Phosphoenolpyruvate | cytosol | 4.1.1.32 | - | -
rxn00148: ATP:pyruvate O2-phosphotransferase | ADP + Phosphoenolpyruvate -> ATP + Pyruvate | cytosol | 2.7.1.40 | - | -
rxn00011: pyruvate:thiamin diphosphate acetaldehydetransferase | Pyruvate + TPP + H+ -> CO2 + 2-Hydroxyethyl-ThPP | cytosol | 1.2.4.1, 2.2.1.6, 4.1.1.1 | - | -
rxn00499: (S)-Lactate:NAD+ oxidoreductase | NADH + Pyruvate + H+ -> NAD + L-Lactate | cytosol | 1.1.1.27 | - | -
rxn13974: pyruvate:ferredoxin 2-oxidoreductase (CoA-acetylating) | CoA + Pyruvate + 2 Oxidizedferredoxin -> CO2 + Acetyl-CoA + 2 H+ + 2 Reducedferredoxin | cytosol | 1.2.7.1 | - | -
rxn01871: acetyl-CoA:enzyme N6-(dihydrolipoyl)lysine S-acetyltransferase | Acetyl-CoA + Dihydrolipoamide <-> CoA + S-Acetyldihydrolipoamide | cytosol | 2.3.1.12 | - | -
rxn00506: Acetaldehyde:NAD+ oxidoreductase | H2O + NAD + Acetaldehyde -> NADH + Acetate + 2 H+ | cytosol | 1.2.1.3, 1.2.1.5 | - | -
rxn00175: Acetate:CoA ligase (AMP-forming) | ATP + CoA + Acetate + H+ -> PPi + AMP + Acetyl-CoA | cytosol | 6.2.1.1 | - | -
rxn00519: ITP:oxaloacetate carboxy-lyase (transphosphorylating) | Oxaloacetate + H+ + ITP -> CO2 + Phosphoenolpyruvate + IDP | cytosol | 4.1.1.32 | - | -
rxn00704: alpha-D-Glucose 1-phosphate 1,6-phosphomutase | Glucose-1-phosphate <-> D-glucose-6-phosphate | cytosol | 5.4.2.2, 5.4.2.5 | - | -
rxn01977: alpha-D-Glucose 6-phosphate ketol-isomerase | D-glucose-6-phosphate <-> beta-D-Glucose 6-phosphate | cytosol | 5.1.3.15, 5.3.1.9 | - | -
rxn02380: beta-D-Glucose 6-phosphate ketol-isomerase | beta-D-Glucose 6-phosphate <-> D-fructose-6-phosphate | cytosol | 5.3.1.9 | - | -
rxn00747: D-Glyceraldehyde-3-phosphate ketol-isomerase | Glyceraldehyde3-phosphate <-> Glycerone-phosphate | cytosol | 5.3.1.1 | - | -
rxn00781: D-Glyceraldehyde-3-phosphate:NAD+ oxidoreductase(phosphorylating) | NAD + Phosphate + Glyceraldehyde3-phosphate <-> NADH + 1,3-Bisphospho-D-glycerate | cytosol | 1.2.1.12, 1.2.1.13, 1.2.1.59 | - | -
rxn01100: ATP:3-phospho-D-glycerate 1-phosphotransferase | ADP + 1,3-Bisphospho-D-glycerate -> ATP + H+ + 3-Phosphoglycerate | cytosol | 2.7.2.3 | - | -
rxn01106: 2-Phospho-D-glycerate 2,3-phosphomutase | 2-Phospho-D-glycerate <-> 3-Phosphoglycerate | cytosol | 5.4.2.1, 5.4.2.4 | - | -